EMBL GEMs Alloscardovia macacae UMA81212: Sterol Biosynthesis
Organism: Alloscardovia macacae UMA81212
6 reactions and 3 genes.
The model file names no subsystems; reactions are grouped by the subsystem or pathway that their identifiers have in BiGG, VMH, KEGG or MetaCyc, so a group may be only a fragment of its pathway.

1. Mevalonate kinase  atp, EC 2.7.1.36
   ATP + R Mevalonate => ADP + H+ + R 5 Phosphomevalonate  (cytosol)
   Genes: WP_086106654.1

2. Phosphomevalonate kinase, EC 2.7.4.2
   ATP + R 5 Phosphomevalonate => ADP + R 5 Diphosphomevalonate  (cytosol)
   Genes: WP_086106655.1

3. Diphosphomevalonate decarboxylase, EC 4.1.1.33
   ATP + R 5 Diphosphomevalonate => ADP + CO2 + Isopentenyl diphosphate + Phosphate  (cytosol)
   Genes: WP_086106684.1

4. Mevalonate kinase  ctp, EC 2.7.1.36
   CTP + R Mevalonate => CDP + H+ + R 5 Phosphomevalonate  (cytosol)
   Genes: WP_086106654.1

5. Mevalonate kinase  gtp, EC 2.7.1.36
   GTP + R Mevalonate => GDP + H+ + R 5 Phosphomevalonate  (cytosol)
   Genes: WP_086106654.1

6. Mevalonate kinase  utp, EC 2.7.1.36
   UTP + R Mevalonate => H+ + UDP + R 5 Phosphomevalonate  (cytosol)
   Genes: WP_086106654.1

Genes: WP_086106684.1, WP_086106654.1, WP_086106655.1